Tetrahydrofolate biosynthesis in Sporisorium reilianum SRZ2

Class: Cofactor biosynthesis. Proteins placed by automatic annotation (unreviewed entries).

Sub-pathway: 4-aminobenzoate from chorismate
Step 1 of 2: aminodeoxychorismate synthase (EC 2.6.1.85). Genes: sr11199 (E6ZM79)
  chorismate + L-glutamine = 4-amino-4-deoxychorismate + L-glutamate [RHEA:11672]

Sub-pathway: 7,8-dihydrofolate from 2-amino-4-hydroxy-6-hydroxymethyl-7,8-dihydropteridine diphosphate and 4-aminobenzoate
Step 1 of 2: dihydropteroate synthase (EC 2.5.1.15); 2-amino-4-hydroxy-6-hydroxymethyldihydropteridine diphosphokinase (EC 2.7.6.3). Genes: sr13079 (E6ZYR5)
  (7,8-dihydropterin-6-yl)methyl diphosphate + 4-aminobenzoate = 7,8-dihydropteroate + diphosphate [RHEA:19949]
  6-hydroxymethyl-7,8-dihydropterin + ATP = (7,8-dihydropterin-6-yl)methyl diphosphate + AMP + H(+) [RHEA:11412]

Not placed at a step:
Other members. Genes: sr11082 (E7A277)
